Pathway: Starch and sucrose metabolism - Streptomyces tirandamycinicus
KEGG pathway stir00500
Organism: Streptomyces tirandamycinicus (Prokaryotes > Bacteria > Actinomycetota > Streptomyces)
The steps and any description are KEGG's general ones. This genome's genes are matched to them by orthology.
Class: Metabolism > Carbohydrate metabolism

Trehalose biosynthesis, D-glucose-1P => trehalose (module M00565, partly present)
Step 1: D-Glucose 1-phosphate => ADP-glucose. Reaction R00948. No gene is listed for this step.
Step 2: ADP-glucose => Amylose. Reaction R02421. No gene is listed for this step.
Step 3: Amylose <=> Starch (R02110, EC 2.4.1.18). Catalysed by 1,4-alpha-glucan branching enzyme: DDW44_21345.
Step 4: Starch => Maltodextrin. Starch + n H2O <=> (n+1) Maltodextrin (R11261, EC 3.2.1.68). Catalysed by isoamylase: glgX (DDW44_21400), glgX (DDW44_24695).
Step 5: Maltodextrin <=> 1-alpha-D-[(1->4)-alpha-D-Glucosyl](n-1)-alpha-D-glucopyranoside (R01824, EC 5.4.99.15). Catalysed by (1->4)-alpha-D-glucan 1-alpha-D-glucosylmutase: treY (DDW44_24690).
Step 6: 1-alpha-D-[(1->4)-alpha-D-Glucosyl](n-1)-alpha-D-glucopyranoside => alpha,alpha-Trehalose. 1-alpha-D-[(1->4)-alpha-D-Glucosyl](n-1)-alpha-D-glucopyranoside + H2O <=> alpha,alpha-Trehalose + Maltodextrin (R11256, EC 3.2.1.141). Catalysed by maltooligosyltrehalose trehalohydrolase: treZ (DDW44_24640).

Glycogen degradation, glycogen => glucose-6P (module M00855, partly present)
Step 1: Starch => D-Glucose 1-phosphate. Starch + Orthophosphate <=> Amylose + D-Glucose 1-phosphate (R02111, EC 2.4.1.1). Catalysed by glycogen phosphorylase: DDW44_21365; 4-alpha-glucanotransferase: malQ (DDW44_08535).
Step 2: D-Glucose 1-phosphate <=> D-Glucose 6-phosphate (R08639, EC 5.4.2.2). Catalysed by phosphoglucomutase: DDW44_29105.

Further reactions
- D-Glucose 1-phosphate => UDP-glucose. UTP + D-Glucose 1-phosphate <=> Diphosphate + UDP-glucose (R00289, EC 2.7.7.9). Catalysed by UTP--glucose-1-phosphate uridylyltransferase: galU (DDW44_12425).
- D-Glucose => D-Glucose 6-phosphate. ATP + D-Glucose <=> ADP + D-Glucose 6-phosphate (R00299, EC 2.7.1.2). Catalysed by glucokinase: DDW44_03950, DDW44_13815, DDW44_26105, DDW44_29900.
- D-Glucose 6-phosphate <=> D-Fructose 6-phosphate (R00771, EC 5.3.1.9). Catalysed by glucose-6-phosphate isomerase: DDW44_02920.
- UDP-glucose + D-Glucose 6-phosphate => alpha,alpha'-Trehalose 6-phosphate. UDP-glucose + alpha-D-Glucose 6-phosphate <=> UDP + alpha,alpha'-Trehalose 6-phosphate (R02737, EC 2.4.1.15). Catalysed by trehalose 6-phosphate synthase: DDW44_13795.
- alpha,alpha'-Trehalose 6-phosphate => alpha,alpha-Trehalose. alpha,alpha'-Trehalose 6-phosphate + H2O <=> alpha,alpha-Trehalose + Orthophosphate (R02778, EC 3.1.3.12). Catalysed by trehalose 6-phosphate phosphatase: otsB (DDW44_13800).
- alpha,alpha-Trehalose => alpha,alpha'-Trehalose 6-phosphate. alpha,alpha-Trehalose + Protein N(pi)-phospho-L-histidine <=> alpha,alpha'-Trehalose 6-phosphate + Protein histidine (R02780, EC 2.7.1.201). Catalysed by sugar PTS system EIIA component: DDW44_10950.
- alpha-Maltose 1-phosphate => Amylose. alpha-Maltose 1-phosphate + Amylose(n) <=> Orthophosphate + Amylose(n+2) (R09994, EC 2.4.99.16). Catalysed by starch synthase (maltosyl-transferring): DDW44_21360.
- Cellobiose => D-Glucose. Cellobiose + H2O <=> 2 D-Glucose (R00306, EC 3.2.1.21). Catalysed by beta-glucosidase: DDW44_09105, DDW44_24645.
- 6-Phospho-beta-D-glucosyl-(1,4)-D-glucose => D-Glucose 6-phosphate + D-Glucose. 6-Phospho-beta-D-glucosyl-(1,4)-D-glucose + H2O <=> D-Glucose + D-Glucose 6-phosphate (R00839, EC 3.2.1.86). Catalysed by 6-phospho-beta-glucosidase: DDW44_08570, DDW44_26935.
- Cellulose => Cellodextrin. Cellulose + H2O <=> Cellulose + Cellodextrin (R11307, EC 3.2.1.4). Catalysed by endoglucanase: DDW44_09350, DDW44_11265.
- Cellodextrin => Cellobiose + D-Glucose. Cellodextrin + (n-2) H2O <=> (n-2) D-Glucose + Cellobiose (R02887, EC 3.2.1.21). Catalysed by beta-glucosidase: DDW44_09105, DDW44_24645.
- Cellodextrin <=> Cellobiose (R11308, EC 3.2.1.4). Catalysed by endoglucanase: DDW44_09350, DDW44_11265.
- Starch <=> Dextrin + Maltose (R02112, EC 3.2.1.1). Catalysed by alpha-amylase: DDW44_04395; maltose alpha-D-glucosyltransferase / alpha-amylase: treS (DDW44_21355).
- Maltose => D-Glucose. Maltose + H2O <=> 2 D-Glucose (R00028, EC 3.2.1.20). Catalysed by alpha-glucosidase: DDW44_01060, DDW44_04405, DDW44_04425, DDW44_10970.
- Maltose <=> alpha,alpha-Trehalose (R01557, EC 5.4.99.16). Catalysed by maltose alpha-D-glucosyltransferase / alpha-amylase: treS.
- Maltose => Maltose 6'-phosphate. Protein N(pi)-phospho-L-histidine + Maltose <=> Protein histidine + Maltose 6'-phosphate (R04111, EC 2.7.1.208). Catalysed by sugar PTS system EIIA component: DDW44_10950.
- Maltose => D-Glucose + Amylose. Amylose + n D-Glucose <=> n Maltose (R05196, EC 2.4.1.25). Catalysed by 4-alpha-glucanotransferase: malQ.
- Maltose => alpha-Maltose 1-phosphate. ATP + Maltose <=> ADP + alpha-Maltose 1-phosphate (R09945, EC 2.7.1.175). Catalysed by maltokinase: DDW44_21350.
- Maltodextrin => Maltose. Maltodextrin + H2O <=> Maltose (R11262, EC 3.2.1.1). Catalysed by alpha-amylase: DDW44_04395; maltose alpha-D-glucosyltransferase / alpha-amylase: treS.
- Sucrose => D-Glucose + D-Fructose. Sucrose + H2O <=> D-Fructose + D-Glucose (R00801, EC 3.2.1.20). Catalysed by alpha-glucosidase: DDW44_01060, DDW44_04405, DDW44_04425, DDW44_10970.
- D-Fructose => D-Fructose 6-phosphate. ATP + D-Fructose <=> ADP + D-Fructose 6-phosphate (R00760, EC 2.7.1.4). Catalysed by fructokinase: DDW44_02990.
- beta-D-Glucoside => D-Glucose. beta-D-Glucoside + H2O <=> D-Glucose + ROH (R03527, EC 3.2.1.21). Catalysed by beta-glucosidase: DDW44_09105, DDW44_24645.
